# Lactose Degradation (SMP0087346, PW088365)

Organism: Rattus norvegicus
Category: Metabolite Pathway / Metabolic
Propagated by homology from SMP0000457

## Description
Lactose degradation (Lactose metabolism) shows the breakdown of alpha lactose into its constituent sugars, which are then utilized by the body as an energy source. Alpha-Lactose is the major sugar present in milk and the main source of energy supplied to the newborn mammalian in its mother’s milk. Lactose is also an important osmotic regulator of lactation. It is digested by the intestinal lactase, an enzyme expressed in newborns. Its activity declines following weaning. Lactase hydrolyzes alpha lactose into D-glucose and D-galactose, which are actively transported into the intestinal epithelial cells via the SGLT1 (GLUT1) cotransporter. GLUT1 actively transports glucose and galactose with 2 sodium ions. A sodium/potassium ATPase makes ATP by moving three sodium ions to the blood per two potassium ions that cross into the epithelial cell, giving the GLUT1 transporter energy to work. D-glucose and D-galactose diffuse into the blood, facilitated by the SLC2A2 transporter on the basolateral membrane on the intestinal epithelial cells. The sugars are then transported to liver.

## Reactions
1. 3 Sodium [Intestine, Epithelial Cell] + Adenosine triphosphate [Intestine, Epithelial Cell] + 2 Potassium [Blood Vessel] + Water [Intestine, Epithelial Cell] => 3 Sodium [Blood Vessel] + Adenosine diphosphate [Intestine, Epithelial Cell] + Phosphate [Intestine, Epithelial Cell] + 2 Potassium [Intestine, Epithelial Cell]; catalyst: Sodium/potassium ATPase (Atp1a4, Atp1b3, Atp1a1, Atp1b1, Atp1a2, Atp1a3, Atp1b2, Fxyd2) in Cell Membrane; EC 3.6.3.9
2. Water + α-Lactose => D-Glucose + D-Galactose; catalyst: Lactase-phlorizin hydrolase (Lct)
3. Transport: D-Glucose + Sodium => D-Glucose + Sodium; transporter: Sodium/glucose cotransporter 1 (Slc5a1)
4. Transport: D-Glucose => D-Glucose; transporter: Solute carrier family 2, facilitated glucose transporter member 2 (Slc2a2)
5. Transport: D-Glucose => D-Glucose
6. Transport: D-Galactose + Sodium => D-Galactose + Sodium; transporter: Sodium/glucose cotransporter 1 (Slc5a1)
7. Transport: D-Galactose => D-Galactose; transporter: Solute carrier family 2, facilitated glucose transporter member 2 (Slc2a2)

## Linked pathways
Lactose Synthesis (SMP0000444) via α-Lactose

## Proteins
Sodium/glucose cotransporter 1 (Slc5a1, P97787); Sodium/potassium-transporting ATPase subunit beta-1 (Atp1b1, Q63062); Lactase-phlorizin hydrolase (Lct, Q63719); Sodium/potassium-transporting ATPase subunit alpha-1 (Atp1a1, Q64609); Sodium/potassium-transporting ATPase subunit alpha-2 (Atp1a2, P06686); Sodium/potassium-transporting ATPase subunit alpha-3 (Atp1a3, Q9Z1G6); Sodium/potassium-transporting ATPase subunit alpha-4 (Atp1a4, Q64541); Solute carrier family 2, facilitated glucose transporter member 2 (Slc2a2, Q6LE98); Sodium/potassium-transporting ATPase subunit beta-2 (Atp1b2, P13638); Sodium/potassium-transporting ATPase subunit beta-3 (Atp1b3, Q63377); Sodium/potassium-transporting ATPase subunit gamma (Fxyd2, Q9WUD3)

## Metabolites
Adenosine diphosphate; Adenosine triphosphate; D-Galactose; D-Glucose; Phosphate; Potassium; Sodium; Water; α-Lactose

## References
PMID 1909681, PMID 1339333, PMID 1691182, PMID 3028470, PMID 2822682, PMID 2822726, PMID 15489334, PMID 2170235, PMID 7809153, PMID 20179187, PMID 3025616, PMID 3031033, PMID 8387529, PMID 10212192, PMID 11832419, PMID 8163506, PMID 9214758